Streptococcus suis 1521251

Carbohydrate-active enzymes of this genome, by CAZy family (locus or protein name [GenBank protein]).
Taxonomy ID: 1307
Lineage: cellular organisms; Bacteria; Bacillati; Bacillota; Bacilli; Lactobacillales; Streptococcaceae; Streptococcus
Glycoside Hydrolases (GH) in 47 proteins; GlycosylTransferases (GT) in 26 proteins; Carbohydrate Esterases (CE) in 2 proteins; Carbohydrate-Binding Modules (CBM) in 9 proteins

GH1 (9): NLY77_02390 [UTI51300.1]; NLY77_09350 (LacG) [UTI50495.1]; NLY77_04255 [UTI51665.1]; NLY77_02455 [UTI51312.1]; NLY77_05820 (LacG) [UTI51942.1]; NLY77_02400 [UTI51302.1]; NLY77_10985 [UTI50791.1]; NLY77_02440 [UTI51310.1]; NLY77_01030 [UTI51048.1]
GH2 (1): NLY77_06430 (UidA) [UTI49956.1]
GH3 (4): NLY77_06395 [UTI49949.1]; NLY77_03230 [UTI51465.1]; NLY77_06390 [UTI49948.1]; NLY77_11250 [UTI50837.1]
GH4 (1): NLY77_10990 [UTI50792.1]
GH13 (3): NLY77_03785 [UTI51574.1]; NLY77_01230 (TreC) [UTI51086.1]; NLY77_03780 (GtfA) [UTI51573.1]
GH20 (1): NLY77_01925 [UTI51212.1]
GH23 (1): NLY77_04750 [UTI51758.1]
GH25 (1): NLY77_07990 [UTI50250.1]
GH29 (1): NLY77_05310 [UTI51859.1]
GH31 (2): NLY77_07315 [UTI50125.1]; NLY77_07320 [UTI50126.1]
GH32 (2): NLY77_02520 [UTI51325.1]; NLY77_07130 [UTI50089.1]
GH35 (1): NLY77_08355 [UTI50315.1]
GH36 (3): NLY77_00985 [UTI51039.1]; NLY77_05305 [UTI51858.1]; NLY77_03760 [UTI51570.1]
GH38 (1): NLY77_01915 [UTI51210.1]
GH73 (1): NLY77_06920 (fragment) [UTI50049.1]
GH77 (2): NLY77_10120 (MalQ) [UTI50628.1]; NLY77_11175 (MalQ) [UTI50824.1]
GH85+CBM32 (1): NLY77_01900 [UTI51207.1]
GH92 (1): NLY77_01905 [UTI51208.1]
GH95 (1): NLY77_05750 [UTI51931.1]
GH125 (1): NLY77_01910 [UTI51209.1]
GH136 (1): NLY77_01155 [UTI51072.1]
GH170 (1): NLY77_10980 [UTI51994.1]
GH185 (1): NLY77_01150 [UTI51071.1]
GHnc (2): NLY77_07515 [UTI50162.1]; NLY77_04120 [UTI51638.1]
GT2 (9): NLY77_09525 [UTI50530.1]; NLY77_06905 [UTI50046.1]; NLY77_09700 [UTI50562.1]; NLY77_02120 [UTI51250.1]; NLY77_01720 (fragment) [UTI51180.1]; NLY77_06855 [UTI50036.1]; NLY77_06870 [UTI50039.1]; NLY77_09715 [UTI50565.1]; NLY77_05560 [UTI51901.1]
GT4 (5): NLY77_07275 [UTI50117.1]; NLY77_07270 [UTI50116.1]; NLY77_06860 [UTI50037.1]; NLY77_09710 [UTI50564.1]; NLY77_06910 [UTI50047.1]
GT5 (1): NLY77_05605 (GlgA) [UTI51910.1]
GT8 (1): NLY77_06875 [UTI50040.1]
GT28 (1): NLY77_08200 [UTI50289.1]
GT35 (2): NLY77_04460 (GlgP) [UTI51706.1]; NLY77_10115 (GlgP) [UTI50627.1]
GT51 (3): NLY77_10495 (Pbp2A) [UTI50698.1]; NLY77_00760 (Pbp1B) [UTI50996.1]; NLY77_10035 (Pbp1A) [UTI50611.1]
GT119 (2): NLY77_04165 [UTI51647.1]; NLY77_07975 [UTI50247.1]
GTnc (2): NLY77_06865 [UTI50038.1]; NLY77_06845 [UTI50034.1]
CE4 (1): NLY77_03400 [UTI51498.1]
CE9 (1): NLY77_06770 (NagA) [UTI50020.1]
CBM41+CBM41+GH13+CBM41+CBM41+CBM48+GH13 (1): NLY77_10930 [UTI50781.1]
CBM48+GH13 (1): NLY77_05610 (GlgB) [UTI51911.1]
CBM50 (2): NLY77_01225 [UTI51085.1]; NLY77_11415 [UTI51997.1]
CBM51+CBM51+GH98 (1): NLY77_05295 [UTI51856.1]
CBM68+CBM48+GH13 (1): NLY77_11205 (PulA) [UTI50830.1]